# Vancomycin resistance - Psychrobacillus psychrodurans
KEGG pathway ppsn01502
Organism: Psychrobacillus psychrodurans (Prokaryotes > Bacteria > Bacilli > Psychrobacillus)
Genes are placed on KEGG's reference pathway by orthology. The organism may not use every step.
Class: Human Diseases > Drug resistance: antimicrobial

[Genes]
- ACQCPR_17395: D-alanine--D-alanine ligase [K01921; EC 6.3.2.4]
- alr (ACQCPR_17350): (GenBank) alanine racemase [K01775; EC 5.1.1.1]
- ACQCPR_17390: UDP-N-acetylmuramoyl-tripeptide--D-alanyl-D-alanine ligase [K01929; EC 6.3.2.10]
- ACQCPR_18325: UDP-N-acetylmuramoyl-tripeptide--D-alanyl-D-alanine ligase [K01929; EC 6.3.2.10]
- ACQCPR_18340: Mur ligase family protein [K01929; EC 6.3.2.10]
- ACQCPR_18350: YheC/YheD family protein [K01929; EC 6.3.2.10]
- mraY (ACQCPR_06015): (GenBank) phospho-N-acetylmuramoyl-pentapeptide-transferase [K01000; EC 2.7.8.13]
- ACQCPR_08650: undecaprenyldiphospho-muramoylpentapeptide beta-N-acetylglucosaminyltransferase [K02563; EC 2.4.1.227]
- ACQCPR_17485: M15 family metallopeptidase [K07260; EC 3.4.17.14]
